A KEGG organism pathway
Organism: Chitinibacter mangrovi (Prokaryotes > Bacteria > Betaproteobacteria > Chitinibacter)
The steps and any description are KEGG's general ones. This genome's genes are matched to them by orthology.

Reaction sequence 1:
Step 1: D-Glucose 1-phosphate => dTDP-glucose. dTTP + D-Glucose 1-phosphate <=> Diphosphate + dTDP-glucose (R02328, EC 2.7.7.24). Catalysed by glucose-1-phosphate thymidylyltransferase: rfbA (ABHF33_14495).
Step 2: dTDP-glucose => dTDP-4-oxo-6-deoxy-D-glucose. dTDP-glucose <=> dTDP-4-oxo-6-deoxy-D-glucose + H2O (R06513, EC 4.2.1.46). Catalysed by dTDP-glucose 4,6-dehydratase: rfbB (ABHF33_14485).
Step 3: dTDP-4-oxo-6-deoxy-D-glucose <=> dTDP-4-dehydro-beta-L-rhamnose (R06514, EC 5.1.3.13). Catalysed by dTDP-4-dehydrorhamnose 3,5-epimerase: rfbC (ABHF33_14500).
Step 4: dTDP-4-dehydro-beta-L-rhamnose => dTDP-L-rhamnose. dTDP-L-rhamnose + NADP+ <=> dTDP-4-dehydro-beta-L-rhamnose + NADPH + H+ (R02777, EC 1.1.1.133). Catalysed by dTDP-4-dehydrorhamnose reductase: rfbD (ABHF33_14490).

Compounds on the reference map, across all species:
D-Glucose 1-phosphate; dTDP-4-dehydro-beta-L-rhamnose; dTDP-glucose; dTDP-6-deoxy-beta-L-talose; dTDP-L-rhamnose; dTDP-4-amino-4,6-dideoxy-D-glucose; dTDP-D-glucuronate; dTDP-3,4-dioxo-2,6-dideoxy-D-glucose; dTDP-D-fucose; dTDP-4-dimethylamino-4,6-dideoxy-5-C-methyl-D-allose; dTDP-4-oxo-5-C-methyl-L-rhamnose; dTDP-4-amino-4,6-dideoxy-5-C-methyl-D-allose; dTDP-4-oxo-6-deoxy-D-glucose; dTDP-3-oxo-6-deoxy-D-glucose; dTDP-3-oxo-4,6-dideoxy-D-glucose; dTDP-3-amino-3,4,6-trideoxy-D-glucose; dTDP-D-desosamine; dTDP-6-deoxy-D-allose; dTDP-3-methyl-4-oxo-2,6-dideoxy-L-allose; dTDP-L-mycarose; Maltol; dTDP-L-megosamine; dTDP-L-olivose; dTDP-L-oleandrose; dTDP-4-oxo-2,6-dideoxy-D-glucose; dTDP-3-amino-3,6-dideoxy-D-glucose; dTDP-4-oxo-6-deoxy-D-allose; dTDP-4-oxo-2,6-dideoxy-L-mannose; dTDP-4-oxo-2,6-dideoxy-D-allose; dTDP-D-mycaminose; dTDP-3-amino-2,3,6-trideoxy-4-keto-D-glucose; dTDP-5-dimethyl-L-lyxose; dTDP-3-oxo-2,6-dideoxy-D-glucose; dTDP-2,6-dideoxy-D-kanosamine; dTDP-D-angolosamine; dTDP-4-oxo-2,3,6-trideoxy-D-glucose; dTDP-4-amino-2,3,4,6-tetradeoxy-D-glucose; dTDP-D-forosamine; dTDP-3-methyl-4-oxo-2,6-dideoxy-D-glucose; dTDP-3-amino-3,6-dideoxy-alpha-D-galactopyranose; dTDP-3-dimethylamino-3,6-dideoxy-alpha-D-galactopyranose; dTDP-3-dehydro-6-deoxy-alpha-D-galactopyranose; dTDP-3-acetamido-3,6-dideoxy-alpha-D-galactopyranose; dTDP-alpha-D-fucofuranose; dTDP-3-O-methyl-4-oxo-2,6-dideoxy-L-mannose; dTDP-3-N,N-dimethylamino-2,3,6-trideoxy-4-keto-D-glucose; dTDP-3-N,N-dimethylamino-4-oxo-2,3,6-trideoxy-L-allose; dTDP-4-hydroxyamino-4,6-dideoxy-alpha-D-glucose; dTDP-4-deoxy-4-thio-alpha-D-digitoxose; dTDP-3-O-methyl-beta-L-rhamnose; dTDP-4-oxo-alpha-D-xylose; dTDP-4-oxo-2-deoxy-alpha-D-pentos-2-ene; dTDP-4-oxo-2-deoxy-beta-L-xylose; dTDP-4-amino-2,4-dideoxy-beta-L-xylose; dTDP-4-methylamino-2,4-dideoxy-beta-L-xylose; dTDP-4-ethylamino-3-O-methyl-2,4-dideoxy-L-threo-pentopyranose; dTDP-3-methyl-4-oxo-alpha-D-ribopyranose; dTDP-madurosamine

Name of this pathway: Polyketide sugar unit biosynthesis - Chitinibacter mangrovi
KEGG pathway cmav00523
Class: Metabolism > Metabolism of terpenoids and polyketides

Modules complete in this genome:
  dTDP-L-Rha biosynthesis, Glc-1P => dTDP-L-Rha (M00793)

Related pathways:
  Novobiocin biosynthesis; Amino sugar and nucleotide sugar metabolism; Streptomycin biosynthesis
